Pathway: Selenocompound metabolism - Bacteroides nordii
KEGG pathway bno00450
Organism: Bacteroides nordii (Prokaryotes > Bacteria > Bacteroidota > Bacteroides)
Derived from the reference map by orthology, which does not show that the pathway is active here.
Class: Metabolism > Metabolism of other amino acids

Reactions
* L-Selenocysteine => L-Alanine + Hydrogen selenide. L-Selenocysteine + Reduced acceptor <=> Hydrogen selenide + L-Alanine + Acceptor (R03599, EC 4.4.1.16). Catalysed by cysteine desulfurase / selenocysteine lyase: K8P02_19595.
* Selenate => Adenylyl selenate. ATP + Selenate <=> Diphosphate + Adenylyl selenate (R04929, EC 2.7.7.4). Catalysed by sulfate adenylyltransferase subunit 1: cysN (K8P02_04850); sulfate adenylyltransferase subunit 2: cysD (K8P02_04845).
* L-Selenocystathionine => Selenohomocysteine. L-Selenocystathionine + H2O <=> Selenohomocysteine + Ammonia + Pyruvate (R04941, EC 4.4.1.13). Catalysed by cysteine-S-conjugate beta-lyase: K8P02_08345, K8P02_13225.
* Selenohomocysteine => L-Selenomethionine. Selenohomocysteine + 5-Methyltetrahydropteroyltri-L-glutamate <=> L-Selenomethionine + Tetrahydropteroyltri-L-glutamate (R09365, EC 2.1.1.13). Catalysed by 5-methyltetrahydrofolate--homocysteine methyltransferase: metH (K8P02_04170).
* L-Selenomethionine => Selenomethionyl-tRNA(Met). ATP + L-Selenomethionine + tRNA(Met) <=> AMP + Diphosphate + Selenomethionyl-tRNA(Met) (R04773, EC 6.1.1.10). Catalysed by methionyl-tRNA synthetase: metG (K8P02_17485).
* Selenite => Hydrogen selenide. Hydrogen selenide + 3 NADP+ + 3 H2O <=> Selenite + 3 NADPH + 5 H+ (R03596, EC 1.8.1.9). Catalysed by thioredoxin reductase (NADPH): trxB (K8P02_01875).
* Methylselenic acid => Methaneselenol. 2 NADPH + 2 H+ + Methylselenic acid <=> 2 NADP+ + 2 H2O + Methaneselenol (R09372, EC 1.8.1.9). Catalysed by thioredoxin reductase (NADPH): trxB.
